Ecm2
Organism: Rattus norvegicus (translated from human by orthology)
Evidence: text mining, prediction, high-throughput screens or automatic expansion of pathway diagrams; not curated as such by hand
Identifier: D3ZS41

Text-mined or predicted regulation:
- Transcription factors without a cited paper, each regulates transcription of Ecm2: A0A8I5ZMQ8, Egr1, Zfp263 [PAZAR, DoRothEA confidence D]; Fos [JASPAR, PAZAR, DoRothEA confidence C]